# Phosphonate and phosphinate metabolism - Nocardia vulneris
KEGG pathway nvu00440
Organism: Nocardia vulneris (Prokaryotes > Bacteria > Actinomycetota > Nocardia)
Projected from a reference pathway through KEGG orthologs, so not all of it need apply to this organism.
Only part of this genome's gene assignments is listed here.
Class: Metabolism > Metabolism of other amino acids

Reactions
* 3-Phosphonopyruvate => Phosphonoacetaldehyde. 3-Phosphonopyruvate <=> Phosphonoacetaldehyde + CO2 (R04053, EC 4.1.1.82). Catalysed by phosphonopyruvate decarboxylase: aepY (V7968_29235).
